A pathway in Canis familiaris.

Interactions (the order is not curated; it follows the arrows of the diagram):
1. Dopamine => Dopamine
2. Dopamine -> ROS (dashed line)
3. ROS -> [Apoptosis] (dashed line)
4. SNCA => vesicle (aggretion of misfolded mutatant; PMID 15896322)
5. SNCA => SNCA (O-glycosylation)
6. LRRK2 [mitochondria] -> [MAPK signaling] (dashed line)
7. LRRK2 [mitochondria] -> [WNT signaling] (dashed line)
8. L-Tyrosine => L-DOPA (stimulated by TH (itself inhibited by SNCA))
9. L-DOPA => Dopamine (stimulated by DDC)
10. MIR18A -| UBE2G1 (PMID 20371350)
11. CYCS [mitochondria] => CYCS (inhibited by PINK1 [mitochondria])
12. UCHL1 => vesicle (Aggregation of misfolded mutant)
13. hsa-mir-26b -| PRKN
14. PRKN => vesicle (Aggregation of misfolded mutant)
15. (CASP9, CYCS, APAF1) stimulates (CASP6, CASP2, CASP7, CASP3)
16. (CASP6, CASP2, CASP7, CASP3) -> [Apoptosis] (dashed line)
17. (hsa-mir-503, hsa-mir-34C, MIR26A1, hsa-mir-26A2 (MIR26A-2), hsa-mir-34B (MIR34B)) -| CCNE2 (PMID 19461653, 19524505, 19956200)
18. hsa-mir-195 (MIR195) -| CCNE1 (PMID 23383003)
19. (hsa-mir-26B, hsa-mir-375 (MIR375)) -| CASP3 (PMID 20584986, 19088304)
20. Ubiquitin pathway components -> Targets for Ub degradation (stimulated by PRKN; dashed line; PMID 15229644)
21. Targets for Ub degradation -> Ubiquitin pathway components (stimulated by UCHL1; dashed line)
22. Indirect action -> Indirect action (dashed line)

Also drawn, without a connecting line: hsa:7317 hsa:7318 (UBA1, UBA7); hsa:1432 hsa:5600 hsa:5603 hsa:6300 (MAPK12, MAPK11, MAPK14, MAPK13); hsa:7332 hsa:9246 (UBE2L3, UBE2L6); SLC6A3; HTRA2 [mitochondria]; PARK7 [mitochondria]; UBB; GPR37; SYT11; SEPTIN5; SNCAIP; EPRS1; ATXN2; hsa-mir-132 (MIR132); hsa-mir-433; hsa-mir-338; hsa-mir-503; MIR19A; hsa-let-7g (MIRLET7G); MIR16-2; hsa-mir-34B (MIR34B); hsa-mir-19B1; hsa-mir-370 (MIR370); hsa-mir-1294; hsa-mir-34C; hsa-mir-19B2 (MIR19B-2); hsa-mir-431; hsa-mir-30E (MIR30E); MIR26A1; hsa-mir-485; hsa-mir-873; MIR30A; hsa-mir-26A2 (MIR26A-2); hsa-mir-127; hsa-mir-136; hsa-mir-26B; hsa-mir-128-1 (MIR128-1); hsa-mir-212 (MIR212); hsa-mir-195 (MIR195); MIR128-2; hsa-mir-10A (MIR10A); MIR18A; hsa-mir-409; hsa-mir-1224; hsa-mir-375 (MIR375); hsa-mir-4448

Genes and proteins (63): EPRS1, DDC, SLC6A3, UCHL1, PRKN, SNCA, TH, LRRK2, PINK1, PARK7, HTRA2, CYCS, GPR37, SEPTIN5, SNCAIP, UBB, UBA1, UBA7, UBE2L3, UBE2L6, UBE2J2, UBE2G1, UBE2G2, UBE2J1, ATXN2, SYT11, CCNE1, CCNE2, MAPK12, MAPK11, MAPK14, MAPK13, CASP6, CASP9, CASP2, CASP7, CASP3, APAF1, MIR132, MIR19A, MIR19B-2, hsa-mir-127, MIR128-1, MIR128-2, hsa-mir-409, MIRLET7G, hsa-mir-433, MIR370, hsa-mir-873, hsa-mir-431, hsa-mir-136, MIR212, MIR10A, hsa-mir-1224, MIR16-2, MIR30E, MIR30A, MIR26A1, MIR26A-2, MIR34B, MIR195, MIR18A, MIR375

Metabolites: ROS, L-Tyrosine, L-DOPA, Dopamine

Pathway name: Parkinson's disease pathway
Canis familiaris pathway, WikiPathways WP2371
This pathway was inferred from Homo sapiens pathway WP2371.gpml (WP2371_r138200) with a 84.0% conversion rate.
Classified as: neurodegenerative disease; neurodegenerative pathway; dopaminergic neuron; Lewy body dementia; Parkinson's disease; disease pathway; Parkinson's disease pathway

Most people with Parkinson's disease have idiopathic Parkinson's disease (having no specific known cause). A small proportion of cases, however, can be attributed to known genetic factors. Mutations in specific genes have been conclusively shown to cause PD. These genes code for alpha-synuclein (SNCA), parkin (PRKN), leucine-rich repeat kinase 2 (LRRK2 or dardarin), PTEN-induced putative kinase 1 (PINK1), DJ-1 and ATP13A2.[4][22] In most cases, people with these mutations will develop PD. With the exception of LRRK2, however, they account for only a small minority of cases of PD.[4] The most extensively studied PD-related genes are SNCA and LRRK2. Mutations in genes including SNCA, LRRK2 and glucocerebrosidase (GBA) have been found to be risk factors for sporadic PD. The role of the SNCA gene is important in PD because the alpha-synuclein protein is the main component of Lewy bodies.[22] Missense mutations of the gene (in which a single nucleotide is changed), and duplications and triplications of the locus containing it have been found in different groups with familial PD. Mutations in LRRK2 are the most common known cause of familial and sporadic PD, accounting for approximately 5% of individuals with a family history of the disease and 3% of sporadic cases.


Sources: Wikipedia, Qiagen, and KEGG.

Proteins on this pathway have targeted assays available via the CPTAC Assay Portal.

Linked pathways: Apoptosis; Oxidative phosphorylation; MAPK signaling; WNT signaling
Diagram labels: Dopaminergic neuron; Toxicity; Mitochondrial dysfunction; Aggregation; Dopamine oxidation; Ub proteosome system dysfunction; Parkinson's disease genes: pathogenic mutations; Oxidative stress; Protein; Block of normal function for mutated genes; Cell death; O-glycosylation; miRNA differentially expressed in PD vs PD-Dementia (measured in blood serum); miRNA differentially expressed in PD (measured in cerebrospinal fluid); miRNA differentially expressed in PD (measured in blood serum); Based on Tables 1, 2 and S3 from Burgos et al, PLoS ONE 2014 May.
Literature for components:
- SNCA: PMID 15054086
- PINK1: PMID 15505146
- PARK7: PMID 15503154
- hsa-mir-26b: PMID 19088304
References:
- Forrest AR et al. (2010) Induction of microRNAs, mir-155, mir-222, mir-424 and mir-503, promotes monocytic differentiation through combinatorial regulation. Leukemia. PMID 19956200
- Corti O et al. (2003) The p38 subunit of the aminoacyl-tRNA synthetase complex is a Parkin substrate: linking protein biosynthesis and neurodegeneration. Hum Mol Genet. PMID 12783850
- Gennarino VA et al. (2009) MicroRNA target prediction by expression analysis of host genes. Genome Res. PMID 19088304
- Sidhu A et al. (2004) Does alpha-synuclein modulate dopaminergic synaptic content and tone at the synapse? FASEB J. PMID 15054086
- Machida Y et al. (2005) Common anti-apoptotic roles of parkin and alpha-synuclein in human dopaminergic cells. Biochem Biophys Res Commun. PMID 15896322
- Moore DJ et al. (2005) Molecular pathophysiology of Parkinson's disease. Annu Rev Neurosci. PMID 16022590
- Kota J et al. (2009) Therapeutic microRNA delivery suppresses tumorigenesis in a murine liver cancer model. Cell. PMID 19524505
- Abdelmohsen K et al. (2010) miR-375 inhibits differentiation of neurites by lowering HuD levels. Mol Cell Biol. PMID 20584986
- Singleton A (2004) What does PINK1 mean for Parkinson diseases? Neurology. PMID 15505146
- Hermeking H (2010) The miR-34 family in cancer and apoptosis. Cell Death Differ. PMID 19461653
- Vila M et al. (2008) Mitochondrial alterations in Parkinson's disease: new clues. J Neurochem. PMID 18680555
- Thomas B et al. (2007) Parkinson's disease. Hum Mol Genet. PMID 17911161
- Ren Y et al. (2003) Parkin binds to alpha/beta tubulin and increases their ubiquitination and degradation. J Neurosci. PMID 12716939
- Hattori N (2004) [The gene products for familial Parkinson's disease provide us hints to elucidate the mechanisms of nigral degeneration]. Rinsho Shinkeigaku. PMID 15651302
- Mizuno Y et al. (2008) Progress in the pathogenesis and genetics of Parkinson's disease. Philos Trans R Soc Lond B Biol Sci. PMID 18426756
- Burgos K et al. (2014) Profiles of extracellular miRNA in cerebrospinal fluid and serum from patients with Alzheimer's and Parkinson's diseases correlate with disease status and features of pathology. PLoS One. PMID 24797360
- Cookson MR (2005) The biochemistry of Parkinson's disease. Annu Rev Biochem. PMID 15952880
- Staropoli JF et al. (2003) Parkin is a component of an SCF-like ubiquitin ligase complex and protects postmitotic neurons from kainate excitotoxicity. Neuron. PMID 12628165
- Vila M et al. (2003) Targeting programmed cell death in neurodegenerative diseases. Nat Rev Neurosci. PMID 12728264
- Kahle PJ et al. (2004) How does parkin ligate ubiquitin to Parkinson's disease? EMBO Rep. PMID 15229644
- Hui W et al. (2013) MicroRNA-195 inhibits the proliferation of human glioma cells by directly targeting cyclin D1 and cyclin E1. PLoS One. PMID 23383003
- Hafner M et al. (2010) Transcriptome-wide identification of RNA-binding protein and microRNA target sites by PAR-CLIP. Cell. PMID 20371350
- Abou-Sleiman PM et al. (2004) Causes of Parkinson's disease: genetics of DJ-1. Cell Tissue Res. PMID 15503154
- Abou-Sleiman PM et al. (2006) Expanding insights of mitochondrial dysfunction in Parkinson's disease. Nat Rev Neurosci. PMID 16495942